EMBL GEMs Roseomonas stagni DSM 19981: Glutamate metabolism
Organism: Roseomonas stagni DSM 19981
4 reactions and 6 genes.
The model file names no subsystems; reactions are grouped by the subsystem or pathway that their identifiers have in BiGG, VMH, KEGG or MetaCyc, so a group may be only a fragment of its pathway.

1. Glutaminase, EC 6.3.5.5
   L-Glutamine + H2O -> L-Glutamate + Ammonium  (periplasm)
   Genes: WP_092956628.1

2. Glutamine synthetase, EC 6.3.1.2
   ATP + L-Glutamate + Ammonium -> ADP + L-Glutamine + H+ + Phosphate  (cytosol)
   Genes: WP_092959033.1 or WP_092963045.1

3. Glutaminase, EC 6.3.5.5
   L-Glutamine + H2O -> L-Glutamate + Ammonium  (cytosol)
   Genes: WP_092956628.1

4. Glutamate synthase (NADPH), EC 1.4.1.13
   2-Oxoglutarate + L-Glutamine + H+ + NADPH -> 2 L-Glutamate + NADP+  (cytosol)
   Genes: (WP_092962740.1 and WP_092962741.1) or (WP_092962741.1 and WP_092963102.1)

Genes: WP_092959033.1, WP_092963045.1, WP_092956628.1, WP_092962740.1, WP_092962741.1, WP_092963102.1